Cholesterol metabolism in Clostridiales incertae sedis nov ERR2221388
Subsystem of AGORA2 Clostridiales incertae sedis nov ERR2221388, a genome-scale metabolic model of Clostridiales incertae sedis nov ERR2221388, version 2.01. It holds 3 reactions and 2 genes.

1. Dimethylallyltranstransferase, EC 2.5.1.1
   Dimethylallyl diphosphate + Isopentenyl diphosphate → Geranyl diphosphate + Diphosphate  (cytosol)

2. Geranyltranstransferase, EC 2.5.1.10
   Geranyl diphosphate + Isopentenyl diphosphate → Farnesyl diphosphate + Diphosphate  (cytosol)
   Genes: Clostridiales_incertae_sedis_nov_ERR2221388.RAST.CDS.4050

3. Farnesyltranstransferase (Trans, Trans, Cis-Geranylgeranyl Diphosphate-Generating), EC 2.5.1.-
   Farnesyl diphosphate + Isopentenyl diphosphate → Diphosphate + trans,trans,cis-Geranylgeranyl diphosphate  (cytosol)
   Genes: Clostridiales_incertae_sedis_nov_ERR2221388.RAST.CDS.984

Genes: Clostridiales_incertae_sedis_nov_ERR2221388.RAST.CDS.984, Clostridiales_incertae_sedis_nov_ERR2221388.RAST.CDS.4050